Organism: Weizmannia acidilactici. Proteins placed by automatic annotation (unreviewed entries).

Sub-pathway: acetyl-CoA from acetate
Step 1 of 2: acetate kinase (EC 2.7.2.1). Genes: ackA1 (BpJC7_30620, A0A5J4JKL1)
  acetate + ATP = acetyl phosphate + ADP [RHEA:11352]

Pathway: acetyl-CoA biosynthesis (metabolic intermediate biosynthesis) in Weizmannia acidilactici.
